Pathway: Two-component system - Sulfolobus sp. E11-6
KEGG pathway sulo02020
Organism: Sulfolobus sp. E11-6 (Prokaryotes > Archaea > Thermoproteota > Sulfolobus)
Genes are placed on KEGG's reference pathway by orthology. The organism may not use every step.
Class: Environmental Information Processing > Signal transduction

Genes
  GFS33_07560: CoA ester lyase [K01644; EC 4.1.3.34]
  GFS33_02370: triphosphoribosyl-dephospho-CoA synthase [K05966; EC 2.4.2.52]
  GFS33_04980: malate dehydrogenase [K00027; EC 1.1.1.38]
  GFS33_10930: nitrate reductase subunit alpha [K00370; EC 1.7.5.1, 1.7.99.-]
  narH (GFS33_10935): nitrate reductase subunit beta [K00371; EC 1.7.5.1, 1.7.99.-]
  narI (GFS33_10945): respiratory nitrate reductase subunit gamma [K00374; EC 1.7.5.1, 1.7.99.-]
  narJ (GFS33_10940): nitrate reductase molybdenum cofactor assembly chaperone [K00373]
  glnA (GFS33_01575): type I glutamate--ammonia ligase [K01915; EC 6.3.1.2]
  GFS33_06460: glutamine synthetase [K01915; EC 6.3.1.2]
  GFS33_08520: glutamine synthetase [K01915; EC 6.3.1.2]
  GFS33_04960: thiolase domain-containing protein [K00626; EC 2.3.1.9]
  GFS33_06135: thiolase domain-containing protein [K00626; EC 2.3.1.9]
  GFS33_08810: acetyl-CoA C-acyltransferase [K00626; EC 2.3.1.9]
  GFS33_09710: thiolase domain-containing protein [K00626; EC 2.3.1.9]
  GFS33_11245: thiolase domain-containing protein [K00626; EC 2.3.1.9]
  GFS33_11250: thiolase domain-containing protein [K00626; EC 2.3.1.9]
  GFS33_00785: thiolase family protein [K00626; EC 2.3.1.9]
